Organism: Porphyromonas somerae. Proteins placed by automatic annotation (unreviewed entries).

Sub-pathway: FAD from FMN
Step 1 of 1: FAD synthase (EC 2.7.7.2); riboflavin kinase (EC 2.7.1.26). Genes: HMPREF3185_00048 (A0A134BG97)
  FMN + ATP + H(+) = FAD + diphosphate [RHEA:17237]
  riboflavin + ATP = FMN + ADP + H(+) [RHEA:14357]

Pathway: FAD biosynthesis (cofactor biosynthesis) in Porphyromonas somerae.
